# Bizionia sp. M204

Carbohydrate-active enzymes of this genome, by CAZy family (locus or protein name [GenBank protein]).
Taxonomy ID: 2675331
Lineage: cellular organisms; Bacteria; Pseudomonadati; FCB group; Bacteroidota/Chlorobiota group; Bacteroidota; Flavobacteriia; Flavobacteriales; Flavobacteriaceae; Bizionia; unclassified Bizionia
Glycoside Hydrolases (GH) in 12 proteins; GlycosylTransferases (GT) in 67 proteins; Carbohydrate Esterases (CE) in 3 proteins; Carbohydrate-Binding Modules (CBM) in 6 proteins

GH2 (2): GMA17_06745 [UPS91439.1]; GMA17_14825 [UPS92920.1]
GH3 (1): GMA17_04085 [UPS90940.1]
GH20 (1): GMA17_14810 [UPS92917.1]
GH23 (1): GMA17_06965 [UPS91479.1]
GH23+CBM50+CBM50 (1): GMA17_12925 [UPS92573.1]
GH33 (1): GMA17_06740 [UPS91438.1]
GH73+CBM50 (1): GMA17_09330 [UPS93094.1]
GH92 (1): GMA17_14805 [UPS92916.1]
GH109 (1): GMA17_04095 [UPS90942.1]
GH113 (1): GMA17_10665 [UPS92153.1]
GH171 (1): GMA17_08850 [UPS91817.1]
GT2 (30): GMA17_01920 [UPS90551.1]; GMA17_08085 [UPS91675.1]; GMA17_07005 [UPS91486.1]; GMA17_02460 [UPS90647.1]; GMA17_13805 [UPS92730.1]; GMA17_10685 [UPS92157.1]; GMA17_08065 [UPS91671.1]; GMA17_10070 [UPS93099.1]; GMA17_08435 [UPS91744.1]; GMA17_11335 [UPS92272.1]; GMA17_08100 [UPS91678.1]; GMA17_10655 [UPS92151.1]; GMA17_08960 [UPS91837.1]; GMA17_05030 [UPS91124.1]; GMA17_09660 [UPS91967.1]; GMA17_08970 [UPS91839.1]; GMA17_01910 [UPS90549.1]; GMA17_08110 [UPS91680.1]; GMA17_11095 [UPS92229.1]; GMA17_00145 [UPS90221.1]; GMA17_08000 [UPS91659.1]; GMA17_08915 [UPS91829.1]; GMA17_01915 [UPS90550.1]; GMA17_08095 [UPS91677.1]; GMA17_04365 [UPS90996.1]; GMA17_10680 [UPS92156.1]; GMA17_01940 [UPS90555.1]; GMA17_08260 [UPS91710.1]; GMA17_02770 [UPS90704.1]; GMA17_08910 [UPS91828.1]
GT4 (20): GMA17_08925 [UPS91831.1]; GMA17_08035 [UPS91666.1]; GMA17_04330 [UPS90989.1]; GMA17_12750 (fragment) [UPS93126.1]; GMA17_08005 [UPS91660.1]; GMA17_07990 [UPS91657.1]; GMA17_01930 [UPS90553.1]; GMA17_08105 [UPS91679.1]; GMA17_08015 [UPS91662.1]; GMA17_07995 [UPS91658.1]; GMA17_04090 (BshA) [UPS90941.1]; GMA17_08125 [UPS91683.1]; GMA17_07975 (fragment) [UPS93081.1]; GMA17_08055 [UPS91670.1]; GMA17_04340 [UPS90991.1]; GMA17_12770 [UPS92543.1]; GMA17_04370 [UPS90997.1]; GMA17_04345 [UPS90992.1]; GMA17_08030 [UPS91665.1]; GMA17_08080 [UPS91674.1]
GT5 (1): GMA17_12000 (fragment) [UPS92399.1]
GT9 (2): GMA17_12710 [UPS93125.1]; GMA17_01945 [UPS90556.1]
GT19 (1): GMA17_10470 (LpxB) [UPS92118.1]
GT28 (1): GMA17_10395 (MurG) [UPS92105.1]
GT30 (1): GMA17_00010 [UPS90195.1]
GT51 (4): GMA17_11840 [UPS92371.1]; GMA17_13575 (PbpC) [UPS92688.1]; GMA17_13315 (MtgA) [UPS92639.1]; GMA17_12470 [UPS92488.1]
GT119 (2): GMA17_00315 [UPS90254.1]; GMA17_10400 [UPS92106.1]
GTnc (5): GMA17_09715 [UPS91978.1]; GMA17_05135 [UPS91144.1]; GMA17_06820 [UPS91453.1]; GMA17_12830 (PseG) [UPS92555.1]; GMA17_11285 [UPS92263.1]
CE4 (2): GMA17_14840 [UPS92923.1]; GMA17_13840 [UPS92735.1]
CE14 (1): GMA17_06190 (Bshb1) [UPS91335.1]
CBM50 (2): GMA17_13770 (LysM) [UPS92723.1]; GMA17_04760 [UPS91072.1]
CBM50+CBM50+CBM50 (1): GMA17_08335 [UPS91725.1]
CBMnc (1): GMA17_08215 [UPS91701.1]